Cysteine and methionine metabolism in Peptoniphilus senegalensis (metagenomic species pangenome msp_1648)
Subsystem of Gut microbiome atlas model msp_1648, a genome-scale metabolic model of Peptoniphilus senegalensis (metagenomic species pangenome msp_1648). It holds 24 reactions.
The model file names no subsystems; reactions are grouped by the subsystem or pathway that their identifiers have in BiGG, VMH, KEGG or MetaCyc, so a group may be only a fragment of its pathway.

1. serine O-acetyltransferase, EC 2.3.1.30
   Acetyl-CoA + L-Serine → CoA + O-Acetyl-L-serine  (cytosol)

2. O3-Acetyl-L-serine acetate-lyase (adding hydrogen sulfide), EC 2.5.1.47, 2.5.1.65, 4.2.99.8
   H2S + O-Acetyl-L-serine → Acetate + H+ + L-Cysteine  (cytosol)

3. O3-Acetyl-L-serine acetate-lyase (adding hydrogen sulfide), EC 2.5.1.47, 2.5.1.48
   Acetate + S-sulfocysteine → H2S2O3 + O-Acetyl-L-serine  (cytosol)

4. O-Acetyl-L-homoserine acetate-lyase (adding methanethiol), EC 2.5.1.49
   H2S2O3 + O-Acetyl-L-homoserine + trdrd → Acetate + Sulfite + Homocysteine + trdox  (cytosol)

5. L-Cysteine L-homocysteine-lyase (deaminating), EC 4.1.99.1, 4.4.1.1, 4.4.1.8
   H2O + L-Cysteine → NH3 + Pyruvate + H2S  (cytosol)

6. L-Cystine Lysteine-lyase (deaminating), EC 4.4.1.1, 4.4.1.8
   H2O + L-Cystine ⇌ NH3 + Pyruvate + Thiocysteine  (cytosol)

7. O-Acetyl-L-homoserine acetate-lyase (adding methanethiol), EC 2.5.1.49, 4.2.99.8, 4.2.99.10
   H2S + O-Acetyl-L-homoserine → Acetate + H+ + Homocysteine  (cytosol)

8. L-Cysteine:oxygen oxidoreductase, EC 1.13.11.20
   O2 + L-Cysteine → H+ + 3-Sulfinoalanine  (cytosol)

9. L-Cysteine:2-oxoglutarate aminotransferase, EC 2.6.1.3, 2.6.1.1
   2-Oxoglutarate + L-Cysteine ⇌ L-Glutamate + Mercaptopyruvate  (cytosol)

10. L-Cysteate:2-oxoglutarate aminotransferase, EC 2.6.1.1
   2-Oxoglutarate + L-Cysteate ⇌ L-Glutamate + 3-Sulfopyruvate  (cytosol)

11. 3-Sulfino-L-alanine:2-oxoglutarate aminotransferase, EC 2.6.1.1
   L-Glutamate + 3-Sulfinopyruvate → 2-Oxoglutarate + 3-Sulfinoalanine  (cytosol)

12. 3-Mercaptolactate:NAD+ oxidoreductase, EC 1.1.1.27
   NADH + H+ + Mercaptopyruvate → NAD + 3-Mercaptolactate  (cytosol)

13. L-Serine hydro-lyase (deaminating), EC 4.3.1.17
   L-Serine ⇌ H2O + Dehydroalanine  (cytosol)

14. Methylthioadenosine methylthioribohydrolase, EC 3.2.2.16, 3.2.2.9
   H2O + 5-Methylthioadenosine ⇌ Adenine + 5-Methylthio-D-ribose  (cytosol)

15. S-Adenosyl-L-homocysteine homocysteinylribohydrolase, EC 3.2.2.9
   H2O + S-Adenosyl-homocysteine ⇌ Adenine + S-Ribosylhomocysteine  (cytosol)

16. 5'-Methylthioadenosine:orthophosphate, EC 2.4.2.28
   Phosphate + H+ + 5-Methylthioadenosine ⇌ Adenine + methylthioribose-1-phosphate  (cytosol)

17. 5-Methylthio-5-deoxy-D-ribose-1-phosphate ketol-isomerase, EC 5.3.1.23
   methylthioribose-1-phosphate ⇌ methylthioribulose-1-phosphate  (cytosol)

18. S-Methyl-5-thio-D-ribulose-1-phosphate hydro-lyase, EC 4.2.1.109
   methylthioribulose-1-phosphate → H2O + 2,3-diketo5-methylthio-1-phosphopentane  (cytosol)

19. Acetyl-CoA:L-homoserine O-acetyltransferase, EC 2.3.1.31
   Acetyl-CoA + L-Homoserine → CoA + O-Acetyl-L-homoserine  (cytosol)

20. Succinyl-CoA:L-homoserine O-succinyltransferase, EC 2.3.1.46
   Succinyl-CoA + L-Homoserine → CoA + O-Succinyl-L-homoserine  (cytosol)

21. L-methionine:oxidized-thioredoxin S-oxidoreductase, EC 1.8.4.13, 1.8.4.14
   L-Methionine S-oxide + trdrd → H2O + L-Methionine + trdox  (cytosol)

22. ATP:L-methione S-adenosyltransferase, EC 2.5.1.6
   H2O + ATP + L-Methionine ⇌ Phosphate + PPi + S-Adenosyl-L-methionine  (cytosol)

23. S-Adenosyl-L-methionine:DNA (cytosine-5-)-methyltransferase, EC 2.1.1.37
   S-Adenosyl-L-methionine + DNA cytosine → S-Adenosyl-homocysteine + H+ + DNA 5-methylcytosine  (cytosol)

24. L-Methionine methanethiol-lyase (deaminating), EC 4.4.1.11
   H2O + L-Methionine ⇌ NH3 + 2-Oxobutyrate + MTTL  (cytosol)